# RNA biosynthesis > RNA polymerase II-dependent transcription > transcription co-activation > TAF module shared with SAGA/TFIId complexes > component TAF12

Organism: Solanum lycopersicum
Source: MapMan bin assignment (PLAZA 5.0)

Genes assigned to this bin (3):
- LOC101245068 (transcription initiation factor TFIID subunit 12b-like)
- LOC101257205 (transcription initiation factor TFIID subunit 12)
- LOC101258141 (transcription initiation factor TFIID subunit 12b)

Identifier: 15.3.4.1.5
Parent bin: RNA biosynthesis > RNA polymerase II-dependent transcription > transcription co-activation > TAF module shared with SAGA/TFIId complexes
